A KEGG organism pathway
Organism: Erythrobacter sp. THAF29 (Prokaryotes > Bacteria > Alphaproteobacteria > Erythrobacter)
Derived from the reference map by orthology, which does not show that the pathway is active here.

Reactions
alpha-Aminopropiononitrile => Alanine. alpha-Aminopropiononitrile + 2 H2O <=> Alanine + Ammonia (R03542, EC 3.5.5.1). Catalysed by nitrilase: FIU90_11410.
gamma-Amino-gamma-cyanobutanoate => Glutamate. gamma-Amino-gamma-cyanobutanoate + 2 H2O <=> Glutamate + Ammonia (R01887, EC 3.5.5.1). Catalysed by nitrilase: FIU90_11410.
L-Asparagine => L-Aspartate. L-Asparagine + H2O <=> L-Aspartate + Ammonia (R00485, EC 3.5.1.1). Catalysed by L-asparaginase: ansA (FIU90_06160); L-asparaginase / beta-aspartyl-peptidase: iaaA (FIU90_15325).
3-Cyano-L-alanine => gamma-Glutamyl-beta-cyanoalanine. 3-Cyano-L-alanine + L-Glutamate <=> gamma-Glutamyl-beta-cyanoalanine + H2O (R03970, EC 2.3.2.2). Catalysed by gamma-glutamyltranspeptidase / glutathione hydrolase: ggt (FIU90_02515).
3-Aminopropiononitrile => gamma-Glutamyl-beta-aminopropiononitrile. 3-Aminopropiononitrile + L-Glutamate <=> gamma-Glutamyl-beta-aminopropiononitrile + H2O (R03971, EC 2.3.2.2). Catalysed by gamma-glutamyltranspeptidase / glutathione hydrolase: ggt.
Dhurrin => (S)-4-Hydroxymandelonitrile. Dhurrin + H2O <=> (S)-4-Hydroxymandelonitrile + beta-D-Glucose (R10035, EC 3.2.1.21). Catalysed by beta-glucosidase: bglX1 (FIU90_14225), bglX2 (FIU90_14265), bglX3 (FIU90_15005).
Glycine <=> L-Serine. 5,10-Methylenetetrahydrofolate + Glycine + H2O <=> Tetrahydrofolate + L-Serine (R00945, EC 2.1.2.1). Catalysed by glycine hydroxymethyltransferase: glyA1 (FIU90_09645).
Prunasin => Mandelonitrile. Prunasin + H2O <=> Mandelonitrile + D-Glucose (R02558, EC 3.2.1.21). Catalysed by beta-glucosidase: bglX1, bglX2, bglX3.
Amygdalin => Prunasin. Prunasin + D-Glucose <=> Amygdalin + H2O (R02985, EC 3.2.1.21). Catalysed by beta-glucosidase: bglX1, bglX2, bglX3.
Lotaustralin => (2R)-2-Hydroxy-2-methylbutanenitrile. Lotaustralin + H2O <=> (2R)-2-Hydroxy-2-methylbutanenitrile + beta-D-Glucose (R10039, EC 3.2.1.21). Catalysed by beta-glucosidase: bglX1, bglX2, bglX3.
Linamarin => Acetone cyanohydrin. Linamarin + H2O <=> Acetone cyanohydrin + beta-D-Glucose (R10040, EC 3.2.1.21). Catalysed by beta-glucosidase: bglX1, bglX2, bglX3.

This pathway is Cyanoamino acid metabolism - Erythrobacter sp. THAF29.
KEGG pathway erf00460
Class: Metabolism > Metabolism of other amino acids
